isolated hyperchlorhidrosis
Mus musculus, Rat Genome Database disease ontology annotations

A skin disease characterized by excessive loss of salt in sweat resulting in low levels of salt in the blood in the absence of other symptoms that has material basis in homozygous or compound heterozygous mutation in the CA12 gene on chromosome 15q22.2.

Identifier: DOID:0111371
Synonyms: CA12-RELATED CONDITION; carbonic anhydrase XII deficiency; HYCHL
Parent terms: is a autosomal recessive disease; is a inherited metabolic disorder; is a Hyperhidrosis
Evidence codes: ISO sequence orthology

Genes annotated directly (1):
- Ca12 (carbonic anhydrase 12): ISO from OMIM; ISO from ClinVar PMID:25741868
